# Tight junction - Molothrus aeneus (bronzed cowbird)
KEGG pathway maen04530
Organism: Molothrus aeneus (bronzed cowbird) (Eukaryotes > Animals > Birds > Passeriformes)
The steps and any description are KEGG's general ones. This genome's genes are matched to them by orthology.
Only part of this genome's gene assignments is listed here.
Class: Cellular Processes > Cellular community - eukaryotes

Tight junctions (TJs) are essential for establishing a selectively permeable barrier to diffusion through the paracellular space between neighboring cells. TJs are composed of at least three types of transmembrane protein -occludin, claudin and junctional adhesion molecules (JAMs)- and a cytoplasmic 'plaque' consisting of many different proteins that form large complexes. These are proposed to be involved in junction assembly, barrier regulation, cell polarity, gene transcription, and other pathways.

## Interactions and regulation (reference wiring, genes placed by orthology)
  CDC42 activates PARD6G/PARD6B/136561323 [PARD6].
  PARD6G/PARD6B/136561323 [PARD6] binds PALS1 and PRKCI.
  PRKCI binds AMOT/AMOTL1/AMOTL2.
  PRKCI activates PARD3 and LLGL1/LLGL2 by phosphorylation.
  AMOT/AMOTL1/AMOTL2 inhibits ARHGAP17.
  ARHGAP17 inhibits CDC42.
  PARD3 inhibits TIAM1.
  LLGL1/LLGL2 binds DLG1 and SCRIB.
  PALS1 binds MPP4, PATJ and MPDZ.
  PATJ binds AMOT/AMOTL1/AMOTL2.
  MPDZ binds AMOT/AMOTL1/AMOTL2.
  PPP2CB group (PPP2CB, PPP2CA, PPP2R1A, PPP2R2C, PPP2R2D, PPP2R2B, PPP2R2A) inhibits PRKCI by dephosphorylation.
  NF2/136565004 [NF2] inhibits AMOT/AMOTL1/AMOTL2.
  CLDN10 group (CLDN10, CLDN20, CLDN23, CLDN12, CLDN1, CLDN11, CLDN18, CLDN16, CLDN2, CLDN5, CLDN3, CLDN19, CLDN25, CLDN34, CLDN14, 136556018 [CLDN], 136560535 [CLDN], 136565075 [CLDN], 136565109 [CLDN], 136565515 [CLDN], 136567818 [CLDN]) binds CLDN10 group.
  CLDN10 group binds TJP3 and PARD3.
  TJP3 binds PATJ.
  OCLN binds OCLN.
  OCLN binds PARD3.
  F11R/JAM3 binds F11R/JAM3.
  F11R/JAM3 binds PARD3.
  RHOA activates GATA4.
  GATA4 induces expression of CLDN10 group.
  NEDD4L ubiquitinates DLG3.
  CFTR binds NHERF1.
  NHERF1 binds EZR/RDX/MSN.
  EZR/RDX/MSN binds ACTB/ACTG1/136562128 [ACTB_G1].
  MAPK10/MAPK8/MAPK9 activates JUN by phosphorylation.
  The complex of SYMPK + YBX3 activates CCND1.
  The complex of SYMPK + YBX3 induces expression of PCNA.
  The complex of SYMPK + YBX3 represses expression of ERBB2 and RUNX1.
  Calcium cation activates MAP3K5.
  MAP3K5 activates MAP2K7.
  MAP2K7 activates MAPK10/MAPK8/MAPK9.
  MAPK10/MAPK8/MAPK9 activates SRC.
  SRC activates OCLN by phosphorylation.
  PRKCE activates EZR/RDX/MSN by phosphorylation.
  PPP2CB group inhibits OCLN by dephosphorylation.
  CTTN/136556805 [CTTN] binds ACTR3 group (ACTR3, ACTR3B, ARPC5, ARPC5L, ARPC4, ARPC3, ARPC1B, ARPC1A, ARPC2), ACTB/ACTG1/136562128 [ACTB_G1] and WHAMM.
  The complex of ACTR3 group + ACTB/ACTG1/136562128 [ACTB_G1] + WHAMM binds ACTR3 group.
  RHOA activates ROCK1/ROCK2.
  ROCK1/ROCK2 activates MYL2.
  PARD3 activates PATJ.
  RAB13 inhibits PRKACB.
  IGSF5 binds IGSF5.
  IGSF5 binds MAGI1.
  MAGI1 binds SYNPO and ACTN1/ACTN4.
  PRKCI binds PARD6G/PARD6B/136561323 [PARD6].
  PRKCI activates STK11 by phosphorylation.
  STK11 activates PRKAA2 group (PRKAA2, PRKAA1, PRKAB2, PRKAB1, PRKAG2, PRKAG3, PRKAG1, 136568526 [PRKAA]) by phosphorylation.
  PRKAA2 group indirectly activates MYL2 by phosphorylation.
  MYL2 activates MYH9 group (MYH9, MYH11, MYH10, 136567875 [MYL6]).
  ACTB/ACTG1/136562128 [ACTB_G1] binds SYNPO and ACTN1/ACTN4.
  MARVELD2 binds MARVELD2.
  F11R binds F11R.
  F11R binds AFDN.
  AFDN binds TJP2.
  TJP2 binds RAPGEF2.
  F11R binds RAPGEF6 and TJP2.
  CDC42 activates WHAMM.
  WHAMM binds ACTR3 group and ACTB/ACTG1/136562128 [ACTB_G1].
  ACTR3 group binds ACTB/ACTG1/136562128 [ACTB_G1].

## Genes
  PPP2R1A (136570399): serine/threonine-protein phosphatase 2A regulatory subunit A [K03456]
  PARD3 (136557563): partitioning defective protein 3 [K04237]
  PRKACB (136560339): protein kinase A [K04345; EC 2.7.11.11]
  PPP2R2C (136555710): serine/threonine-protein phosphatase 2A regulatory subunit B [K04354]
  PPP2R2D (136559432): serine/threonine-protein phosphatase 2A regulatory subunit B [K04354]
  PPP2R2B (136562868): serine/threonine-protein phosphatase 2A regulatory subunit B [K04354]
  PPP2R2A (136567572): serine/threonine-protein phosphatase 2A regulatory subunit B [K04354]
  PPP2CB (136556265): serine/threonine-protein phosphatase 2A catalytic subunit [K04382; EC 3.1.3.16]
  PPP2CA (136562909): serine/threonine-protein phosphatase 2A catalytic subunit [K04382; EC 3.1.3.16]
  CDC42 (136565490): cell division control protein 42 [K04393]
  MAP3K5 (136553924): mitogen-activated protein kinase kinase kinase 5 [K04426; EC 2.7.11.25]
  MAP2K7 (136569940): mitogen-activated protein kinase kinase 7 [K04431; EC 2.7.12.2]
  MAPK10 (136555388): mitogen-activated protein kinase 8/9/10 (c-Jun N-terminal kinase) [K04440; EC 2.7.11.24]
  MAPK8 (136559758): mitogen-activated protein kinase 8/9/10 (c-Jun N-terminal kinase) [K04440; EC 2.7.11.24]
  MAPK9 (136563238): mitogen-activated protein kinase 8/9/10 (c-Jun N-terminal kinase) [K04440; EC 2.7.11.24]
  JUN (136559918): transcription factor AP-1 [K04448]
  CCND1 (136557571): G1/S-specific cyclin-D1 [K04503]
  RHOA (136561515): Ras homolog gene family, member A [K04513]
  ROCK1 (136564384): Rho-associated protein kinase 1 [K04514; EC 2.7.11.39]
  PCNA (136567761): proliferating cell nuclear antigen [K04802]
  CACNA1D (136561825): voltage-dependent calcium channel L type alpha-1D [K04851]
  CFTR (136556810): cystic fibrosis transmembrane conductance regulator [K05031; EC 5.6.1.6]
  ERBB2 (136567190): receptor tyrosine-protein kinase erbB-2 [K05083; EC 2.7.10.1]
  MAGI1 (136561758): atrophin-1 interacting protein 3 (BAI1-associated protein 1) [K05631]
  136562128: actin beta/gamma 1 [K05692]
  ACTB (136563301): actin beta/gamma 1 [K05692]
  ACTG1 (136566662): actin beta/gamma 1 [K05692]
  ACTN1 (136558495): actinin alpha 1/4 [K05699]
  ACTN4 (136570146): actinin alpha 1/4 [K05699]
  AFDN (136554613): afadin [K05702]
  SRC (136563775): tyrosine-protein kinase Src [K05704; EC 2.7.10.2]
  ITGB1 (136557606): integrin beta 1 [K05719]
  TIAM1 (136571448): T-lymphoma invasion and metastasis-inducing protein 1 [K05731]
  ARPC5 (136560296): actin related protein 2/3 complex, subunit 5 [K05754]
  ARPC5L (136564605): actin related protein 2/3 complex, subunit 5 [K05754]
  ARPC4 (136561540): actin related protein 2/3 complex, subunit 4 [K05755]
  ARPC3 (136564238): actin related protein 2/3 complex, subunit 3 [K05756]
  ARPC1B (136563444): actin related protein 2/3 complex, subunit 1A/1B [K05757]
  ARPC1A (136563586): actin related protein 2/3 complex, subunit 1A/1B [K05757]
  ARPC2 (136558631): actin related protein 2/3 complex, subunit 2 [K05758]
  RDX (136553336): radixin [K05762]
  MSN (136562485): moesin [K05763]
  PRKCI (136560538): atypical protein kinase C iota type [K06069; EC 2.7.11.13]
  CLDN10 (136553514): claudin [K06087]
  CLDN20 (136553949): claudin [K06087]
  136556018: claudin [K06087]
  CLDN23 (136556059): claudin [K06087]
  CLDN12 (136558576): claudin [K06087]
  136560535: claudin [K06087]
  CLDN1 (136560554): claudin [K06087]
  CLDN11 (136560618): claudin [K06087]
  CLDN18 (136560830): claudin [K06087]
  CLDN16 (136560874): claudin [K06087]
  CLDN2 (136562742): claudin [K06087]
  CLDN5 (136564413): claudin [K06087]
  136565075: claudin [K06087]
  CLDN3 (136565093): claudin [K06087]
  136565109: claudin [K06087]
  CLDN19 (136565499): claudin [K06087]
  136565515: claudin [K06087]
  CLDN25 (136565741): claudin [K06087]
  136567818: claudin [K06087]
  CLDN34 (136571271): claudin [K06087]
  CLDN14 (136571340): claudin [K06087]
  OCLN (136566842): occludin [K06088]
  F11R (136568103): junctional adhesion molecule 1 [K06089]
  PALS1 (136557960): MAGUK p55 subfamily member 5 [K06091]
  PATJ (136560070): InaD-like protein [K06092]
  PARD6G (136554227): partitioning defective protein 6 [K06093]
  136561323: partitioning defective protein 6 [K06093]
  PARD6B (136564030): partitioning defective protein 6 [K06093]
  LLGL1 (136563308): lethal(2) giant larvae protein [K06094]
  LLGL2 (136566426): lethal(2) giant larvae protein [K06094]
  MPDZ (136569451): multiple PDZ domain protein [K06095]
  TJP3 (136566865): tight junction protein 3 [K06097]
  TJP2 (136568609): tight junction protein 2 [K06098]
  YBX3 (136568431): cold shock domain protein A [K06099]
  SYMPK (136569778): symplekin [K06100]
  AMOTL1 (136553302): angiomotin like [K06104]
  AMOTL2 (136560598): angiomotin like [K06104]
  136556805: cortactin [K06106]
  CTTN (136557502): cortactin [K06106]
  RAB13 (136568150): Ras-related protein Rab-13 [K06109]
  JAM3 (136565634): junctional adhesion molecule 3 [K06785]
  IGSF5 (136571330): junctional adhesion molecule 4 [K06786]
  PRKAA2 (136559949): 5'-AMP-activated protein kinase, catalytic alpha subunit [K07198; EC 2.7.11.31]
  136568526: 5'-AMP-activated protein kinase, catalytic alpha subunit [K07198; EC 2.7.11.31]
  PRKAA1 (136569055): 5'-AMP-activated protein kinase, catalytic alpha subunit [K07198; EC 2.7.11.31]
  PRKAB2 (136560297): 5'-AMP-activated protein kinase, regulatory beta subunit [K07199]
  PRKAB1 (136564221): 5'-AMP-activated protein kinase, regulatory beta subunit [K07199]
  PRKAG2 (136557232): 5'-AMP-activated protein kinase, regulatory gamma subunit [K07200]
  PRKAG3 (136558776): 5'-AMP-activated protein kinase, regulatory gamma subunit [K07200]
  PRKAG1 (136567992): 5'-AMP-activated protein kinase, regulatory gamma subunit [K07200]
  STK11 (136567016): serine/threonine-protein kinase 11 [K07298; EC 2.7.11.1]
  RAB8A (136567029): Ras-related protein Rab-8A [K07901]
  RAB8B (136562016): Ras-related protein Rab-8B [K07902]
  EZR (136553942): ezrin [K08007]
  RAPGEF2 (136555510): Rap guanine nucleotide exchange factor 2 [K08018]
  RAPGEF6 (136563002): Rap guanine nucleotide exchange factor 6 [K08020]
  RUNX1 (136571342): runt-related transcription factor 1 [K08367]
  GATA4 (136554157): GATA-binding protein 4 [K09183]
  HSPA4 (136562887): heat shock 70kDa protein 4 [K09489]
  MYL2 (136564360): myosin regulatory light chain 2 [K10351]
  MYH9 (136556381): myosin heavy chain 9/10/11/14 [K10352]
  MYH11 (136563272): myosin heavy chain 9/10/11/14 [K10352]
  MYH10 (136566572): myosin heavy chain 9/10/11/14 [K10352]
  DLG1 (136560905): disks large protein 1 [K12076]
  136567875: myosin light chain 6 [K12751]
  NEDD4L (136569549): E3 ubiquitin-protein ligase NEDD4-like [K13305; EC 2.3.2.26]
  NHERF1 (136566483): sodium/hydrogen exchange regulatory cofactor NHE-RF1 [K13365]
  SCRIB (136570881): protein scribble [K16175]
  NF2 (136564426): merlin [K16684]
  136565004: merlin [K16684]
  AMOT (136562423): angiomotin [K16819]
  MARVELD2 (136569322): MARVEL domain-containing protein 2 [K17291]
  ROCK2 (136554876): Rho-associated protein kinase 2 [K17388; EC 2.7.11.39]
  PRKCE (136554501): novel protein kinase C epsilon type [K18050; EC 2.7.11.13]
  ACTR3 (136558883): actin-related protein 3 [K18584]
  ACTR3B (136561131): actin-related protein 3 [K18584]
  WHAMM (136562268): WASP homolog-associated protein with actin, membranes and microtubules [K20479]
  ARHGAP17 (136563368): Rho GTPase-activating protein 17 [K20638]
  DLG3 (136562670): discs large protein 3 [K21098]
  MPP4 (136558922): MAGUK p55 subfamily member 4 [K21109]
  CGNL1 (136562278): cingulin-like protein 1 [K21110]
  SYNPO (136563091): synaptopodin [K21112]
